Organism: Quercus lobata
Source: MapMan bin assignment (PLAZA 5.0)

Genes assigned to this bin (1):
- LOC115990589 (Major facilitator superfamily protein)

MapMan bin: Phytohormone action > gibberellin > transport > multi-functional transporter (NPF3.1)
Identifier: 11.6.4.1
Parent bin: Phytohormone action > gibberellin > transport
